7,8-dihydroneopterin triphosphate biosynthesis in Sphaerochaeta halotolerans

Class: Cofactor biosynthesis. Proteins placed by automatic annotation (unreviewed entries).

Sub-pathway: 7,8-dihydroneopterin triphosphate from GTP
Step 1 of 1: GTP cyclohydrolase I (EC 3.5.4.16). Genes: folE (DYP60_00935, A0A372MLC6)
  GTP + H2O = 7,8-dihydroneopterin 3'-triphosphate + formate + H(+) [RHEA:17473]
